Sphingolipid metabolism in Bagarius yarrelli

Class: Lipid metabolism. Proteins placed by automatic annotation (unreviewed entries).

Member: sphingomyelin phosphodiesterase (EC 3.1.4.12). Genes: Baya_1629 (A0A556TLM2)
  a sphingomyelin + H2O = phosphocholine + an N-acylsphing-4-enine + H(+) [RHEA:19253]
  N-(hexadecanoyl)-sphing-4-enine-1-phosphocholine + H2O = N-hexadecanoylsphing-4-enine + phosphocholine + H(+) [RHEA:45644]
Member: ceramidase (EC 3.5.1.23). Genes: Baya_5086 (A0A556TVA7), Baya_14065 (A0A556V7Y6), Baya_16203 (A0A556VUP4)
  an N-acylsphing-4-enine + H2O = sphing-4-enine + a fatty acid [RHEA:20856]
  N-(9Z-octadecenoyl)-sphing-4-enine + H2O = sphing-4-enine + (9Z)-octadecenoate [RHEA:41299]
  an N-acylsphinganine + H2O = sphinganine + a fatty acid [RHEA:33551]
Member. Genes: Baya_3286 (A0A556TS98), Baya_3344 (A0A556TSC2), Baya_3395 (A0A556TSI3), Baya_7651 (A0A556U3V2), Baya_8308 (A0A556U4M3), Baya_9521 (A0A556U8J9), Baya_10713 (A0A556UG89)
  sphinganine + octadecanoyl-CoA = N-(octadecanoyl)-sphinganine + CoA + H(+) [RHEA:36547]
Member. Genes: Baya_16874 (A0A556VWP5)
  UDP-alpha-D-xylose + an N-acylsphing-4-enine = a beta-D-xylosyl-(1<->1')-N-acylsphing-4-enine + UDP + H(+) [RHEA:70243]
  N-(9Z-octadecenoyl)-sphing-4-enine + UDP-alpha-D-xylose = beta-D-xylosyl-(1<->1')-N-(9Z-octadecenoyl)-sphing-4-enine + UDP + H(+) [RHEA:70247]
Other members. Genes: Baya_9212 (A0A556U700)
